A KEGG organism pathway
Organism: Gavia stellata (red-throated loon) (Eukaryotes > Animals > Birds > other Neoaves)
The steps and any description are KEGG's general ones. This genome's genes are matched to them by orthology.
Only part of this genome's gene assignments is listed here.

[Interactions and regulation (reference wiring, genes placed by orthology)]
* CASP3 activates XKR9/XKR6/XKR4.
* CASP3 inhibits ATP8A1 group (ATP8A1, ATP8A2, ATP11B, ATP11C, ATP11A).
* XKR9/XKR6/XKR4 binds BSG.
* XKR9/XKR6/XKR4 changes state to Phosphatidylserine.
* Phosphatidylserine binds MFGE8, GAS6, PROS1, TIMD4/HAVCR2 and STAB1/STAB2.
* MFGE8 binds ITGAV.
* ITGAV binds ITGB3/ITGB5.
* GAS6 binds MERTK and TYRO3.
* MERTK indirectly activates MAPK1.
* MAPK1 indirectly induces expression of PTGS2 and ATP2A2.
* PTGS2 indirectly activates Prostaglandin E2.
* ATP2A2 indirectly inhibits CAMK2G/CAMK2D.
* CAMK2G/CAMK2D phosphorylates MAPK11 group (MAPK11, MAPK14, MAPK13, MAPK12).
* PROS1 binds MERTK and TYRO3.
* TIMD4/HAVCR2 activates RAC1.
* RAC1 activates ABCA1.
* STAB1/STAB2 binds GULP1.
* GULP1 activates RAC1.
* ATP8A1 group binds CDC50A/104251396 [TMEM30].
* ATP8A1 group changes state to Phosphatidylserine.
* ATP binds P2RY2/P2RY6/P2RY12.
* UTP binds P2RY2/P2RY6/P2RY12.
* Sphingosine 1-phosphate binds S1PR1.
* S1PR1 activates NFATC2/NFATC1/NFATC3.
* NFATC2/NFATC1/NFATC3 induces expression of HIF1A/ARNT.
* CX3CL1 binds CX3CR1.
* CX3CR1 indirectly induces expression of MERTK.
* THBS1 binds CD36/104259211 [CD36].
* CD36/104259211 [CD36] indirectly activates MAP2K1/MAP2K2.
* MAP2K1/MAP2K2 phosphorylates MAPK1.
* ANO6 group (ANO6, ANO3, ANO4, ANO5, ANO9) changes state to Phosphatidylserine.
* CALR3 binds C1QA/C1QB/C1QC.
* PECAM1 binds PECAM1.
* PECAM1 activates PTPN6.
* ADAM17 group (ADAM17, ADAM10, ADAM9, 104254807 [ADAM9]) inhibits MERTK.
* MEGF11/MEGF10 binds C1QA/C1QB/C1QC and GULP1.
* JAK2 phosphorylates MAPK1.
* RAB5A/RAB5C binds TGFBRAP1 group (TGFBRAP1, VPS11, VPS18, VPS33A).
* DUSP16 group (DUSP16, DUSP7, DUSP5, DUSP4) inhibits MAPK1.
* NAD+ activates SIRT1.
* SIRT1 activates PBX1.
* PBX1 induces expression of IL10.
* SLC66A1/104258069 [PQLC2] changes state to L-Arginine.
* VPS11 group (VPS11, VPS18, VPS33A, VPS39, VPS41) binds RAB7A.
* LIPA/104254591 [LIPA] activates NR1H3 and PPARD/PPARG.
* NR1H3 induces expression of ABCA1.
* PLA2G15 activates PPARD/PPARG.
* PPARG binds RXRA.
* PPARG induces expression of MERTK, GAS6, MFGE8 and CD36/104259211 [CD36].

[Genes]
* 104261545: ubiquinol-cytochrome c reductase iron-sulfur subunit [K00411; EC 7.1.1.8]
* ALOX5 (104256524): arachidonate 5-lipoxygenase [K00461; EC 1.13.11.34]
* 104254591: LOW QUALITY PROTEIN: lysosomal acid lipase/cholesteryl ester hydrolase-like [K01052; EC 3.1.1.13]
* LIPA (104260172): lysosomal acid lipase/cholesteryl ester hydrolase [K01052; EC 3.1.1.13]
* 104264268: LOW QUALITY PROTEIN: caspase-1-like [K01370; EC 3.4.22.36]
* ARG2 (104253738): arginase [K01476; EC 3.5.3.1]
* ODC1 (104255689): ornithine decarboxylase [K01581; EC 4.1.1.17]
* CASP3 (104257206): caspase 3 [K02187; EC 3.4.22.56]
* PANX1 (104250406): pannexin 1 [K03443]
* PROS1 (104251010): protein S [K03908]
* C1QA (104257337): complement C1q subcomponent subunit A [K03986]
* C1QB (104257335): complement C1q subcomponent subunit B [K03987]
* C1QC (104257336): complement C1q subcomponent subunit C [K03988]
* CX3CR1 (104254319): CX3C chemokine receptor 1 [K04192]
* P2RY2 (104257991): P2Y purinoceptor 2-like [K04269]
* P2RY6 (104260921): P2Y purinoceptor 6 [K04272]
* S1PR1 (104262270): sphingosine 1-phosphate receptor 1 [K04288]
* P2RY12 (104256011): P2Y purinoceptor 12 [K04298]
* MAP2K1 (104257768): dual specificity mitogen-activated protein kinase kinase 1 [K04368; EC 2.7.12.2]
* MAP2K2 (104257187): dual specificity mitogen-activated protein kinase kinase 2 [K04369; EC 2.7.12.2]
* MAPK1 (104265038): mitogen-activated protein kinase 1 [K04371; EC 2.7.11.24]
* RAC1 (104252813): ras-related C3 botulinum toxin substrate 1 [K04392]
* CASP7 (104253384): caspase 7 [K04397; EC 3.4.22.60]
* 104255510: caspase 7 [K04397; EC 3.4.22.60]
* CRK (104260240): C-crk adapter molecule crk [K04438]
* CRKL (104262572): C-crk adapter molecule crk [K04438]
* MAPK11 (104250287): mitogen-activated protein kinase 11 [K04441; EC 2.7.11.24]
* MAPK14 (104251557): mitogen-activated protein kinase 14 [K04441; EC 2.7.11.24]
* MAPK13 (104251718): mitogen-activated protein kinase 13 [K04441; EC 2.7.11.24]
* MAPK12 (104254581): mitogen-activated protein kinase 12 [K04441; EC 2.7.11.24]
* NFATC1 (104261207): nuclear factor of activated T-cells, cytoplasmic 1 [K04446]
* JAK2 (104259584): tyrosine-protein kinase JAK2 [K04447; EC 2.7.10.2]
* DUSP16 (104254840): dual specificity protein phosphatase [K04459; EC 3.1.3.16, 3.1.3.48]
* DUSP7 (104256495): dual specificity protein phosphatase [K04459; EC 3.1.3.16, 3.1.3.48]
* DUSP5 (104260024): dual specificity protein phosphatase [K04459; EC 3.1.3.16, 3.1.3.48]
* DUSP4 (104264654): dual specificity protein phosphatase [K04459; EC 3.1.3.16, 3.1.3.48]
* PPARD (104257333): peroxisome proliferator-activated receptor delta isoform X1 [K04504]
* CAMK2G (104256263): calcium/calmodulin-dependent protein kinase type II subunit gamma-like [K04515; EC 2.7.11.17]
* CAMK2D (104257062): calcium/calmodulin-dependent protein kinase type II subunit delta [K04515; EC 2.7.11.17]
* TYRO3 (104260174): tyrosine-protein kinase receptor TYRO3 [K05116; EC 2.7.10.1]
* MERTK (104258192): LOW QUALITY PROTEIN: tyrosine-protein kinase Mer-like [K05117; EC 2.7.10.1]
* IL10 (104253454): LOW QUALITY PROTEIN: interleukin-10 [K05443]
* GAS6 (104254552): growth arrest-specific 6 [K05464]
* CX3CL1 (104261013): flocculation protein FLO11-like [K05508]
* ABCA1 (104257150): ATP-binding cassette, subfamily A (ABC1), member 1 [K05641]
* PTPN6 (104261659): tyrosine-protein phosphatase non-receptor type 6 [K05697; EC 3.1.3.48]
* ATP2A2 (104261071): P-type Ca2+ transporter type 2A [K05853; EC 7.2.2.10]
* CREB1 (104264897): cyclic AMP-responsive element-binding protein 1 isoform X1 [K05870]
* ADAM17 (104253426): disintegrin and metalloproteinase domain-containing protein 17 [K06059; EC 3.4.24.86]
* PLA2G15 (104254062): lysophospholipase III [K06129; EC 3.1.1.5]
* 104259211: platelet glycoprotein 4-like [K06259]
* CD36 (104261285): platelet glycoprotein 4 [K06259]
* CD47 (104254145): CD47 antigen (Rh-related antigen, integrin-associated signal transducer) [K06266]
* PECAM1 (104253825): platelet/endothelial cell adhesion molecule [K06471]
* ITGAV (104258876): integrin alpha-V [K06487]
* ITGB3 (104258643): LOW QUALITY PROTEIN: integrin beta-3 [K06493]
* BSG (104260254): basigin [K06535]
* ITGB5 (104262518): integrin beta 5 [K06588]
* ADAM10 (104256756): disintegrin and metalloproteinase domain-containing protein 10 [K06704; EC 3.4.24.81]
* 104254807: disintegrin and metalloproteinase domain-containing protein 9 [K06834; EC 3.4.24.-]
* ADAM9 (104262043): disintegrin and metalloproteinase domain-containing protein 9 [K06834; EC 3.4.24.-]
* 104261814: tyrosine-protein phosphatase non-receptor type 11-like [K07293; EC 3.1.3.48]
* PTPN11 (104263928): tyrosine-protein phosphatase non-receptor type 11 [K07293; EC 3.1.3.48]
* RAB14 (104251439): ras-related protein Rab-14 [K07881]
* RAB5A (104254657): ras-related protein Rab-5A [K07887]
* RAB5C (104254277): ras-related protein Rab-5C [K07889]
* RAB7A (104257279): ras-related protein Rab-7a isoform X1 [K07897; EC 3.6.5.2]
* RAB17 (104250685): Ras-related protein Rab-17 [K07909]
* CALR3 (104250547): calreticulin [K08057]
* SLC16A1 (104257795): LOW QUALITY PROTEIN: monocarboxylate transporter 1 [K08179]
* HIF1A (104252927): hypoxia-inducible factor 1-alpha [K08268]
* GPR132 (104263212): G protein-coupled receptor 132 [K08426]
* RXRA (104258485): retinoic acid receptor RXR-alpha [K08524]
* PPARG (104259627): peroxisome proliferator-activated receptor gamma [K08530]
* NR1H3 (104262588): oxysterols receptor LXR-alpha [K08536]
* ARNT (104256869): aryl hydrocarbon receptor nuclear translocator isoform X1 [K09097]
* PBX1 (104257200): pre-B-cell leukemia transcription factor 1 [K09355]
* CH25H (104260171): cholesterol 25-hydroxylase [K10223; EC 1.14.99.38]
* SIRT1 (104261468): NAD-dependent protein deacetylase sirtuin-1 [K11411; EC 2.3.1.286]
* PTGS2 (104264982): prostaglandin G/H synthase 2 isoform X1 [K11987; EC 1.14.99.1]
* SGK1 (104264026): LOW QUALITY PROTEIN: serine/threonine-protein kinase Sgk1 [K13302; EC 2.7.11.1]
* ATP8A1 (104259894): phospholipid-transporting ATPase [K14802; EC 7.6.2.1]
* ATP8A2 (104260986): phospholipid-transporting ATPase [K14802; EC 7.6.2.1]
* PLA2G6 (104256431): calcium-independent phospholipase A2 [K16343; EC 3.1.1.4]
* THBS1 (104258978): thrombospondin 1 [K16857]
* MFGE8 (104256675): lactadherin-like [K17253]
* NFATC2 (104257465): LOW QUALITY PROTEIN: nuclear factor of activated T-cells, cytoplasmic 2-like [K17332]
* NFATC3 (104251414): LOW QUALITY PROTEIN: nuclear factor of activated T-cells, cytoplasmic 3-like [K17333]
* STAB2 (104261664): stabilin-2 [K19013]
* STAB1 (104254044): stabilin-1 [K19020]
* ANO5 (104251674): anoctamin-5 [K19480]
* ANO3 (104257675): anoctamin-3 [K19498]
* ANO4 (104262975): anoctamin-4 [K19499]
* ANO6 (104250396): anoctamin-6 [K19500]
* ANO9 (104250918): anoctamin-9 [K19503]
* TGFBRAP1 (104258425): vacuolar protein sorting-associated protein 3 [K20177]
* VPS11 (104256251): vacuolar protein sorting-associated protein 11 [K20179]
* VPS18 (104251869): vacuolar protein sorting-associated protein 18 [K20181]
* VPS33A (104264149): vacuolar protein sorting-associated protein 33A [K20182]
* VPS39 (104250843): Vam6/Vps39-like protein vacuolar protein sorting-associated protein 39 [K20183]
* VPS41 (104254053): vacuolar protein sorting-associated protein 41 [K20184]
* HAVCR2 (104259072): hepatitis A virus cellular receptor 1 [K20413]
* GULP1 (104256341): PTB domain-containing engulfment adapter protein 1 [K23285]
* 104258069: solute carrier family 66 (lysosomal lysine-arginine transporter), member 1 [K23678]
* SLC66A1 (104259679): solute carrier family 66 (lysosomal lysine-arginine transporter), member 1 [K23678]
* MEGF11 (104262578): multiple epidermal growth factor-like domains protein 10/11 [K24068]
* MEGF10 (104263139): multiple epidermal growth factor-like domains protein 10/11 [K24068]
* XKR6 (104260429): XK-related protein 4/6/7 [K26811]
* XKR4 (104261786): XK-related protein 4/6/7 [K26811]
* XKR9 (104257043): XK-related protein 9 [K26814]
* ATP11B (104251038): phospholipid-transporting ATPase [K26934; EC 7.6.2.1]
* ATP11C (104262013): phospholipid-transporting ATPase [K26934; EC 7.6.2.1]
* ATP11A (104262876): phospholipid-transporting ATPase [K26934; EC 7.6.2.1]
* 104251396: cell cycle control protein 50 [K26935]
* CDC50A (104255052): cell cycle control protein 50 [K26935]
* TIMD4 (104259074): T-cell immunoglobulin and mucin domain-containing protein 4 [K26936]

Name of this pathway: Efferocytosis - Gavia stellata (red-throated loon)
KEGG pathway gste04148
Class: Cellular Processes > Transport and catabolism
